Fatty acid beta-oxidation in Micromonospora rifamycinica

Class: Lipid metabolism. Proteins placed by automatic annotation (unreviewed entries).

Member: 3-hydroxyacyl-CoA dehydrogenase (EC 1.1.1.35). Genes: GA0070623_2066 (A0A120F8V3)
  a (3S)-3-hydroxyacyl-CoA + NAD(+) = a 3-oxoacyl-CoA + NADH + H(+) [RHEA:22432]
